UDP-N-acetyl-alpha-D-glucosamine biosynthesis in Cephalopterus ornatus

Class: Nucleotide-sugar biosynthesis. Proteins placed by automatic annotation (unreviewed entries).

Sub-pathway: N-acetyl-alpha-D-glucosamine 1-phosphate from alpha-D-glucosamine 6-phosphate (route I)
Step 1 of 2: glucosamine-phosphate N-acetyltransferase (EC 2.3.1.4). Genes: Gnpnat1 (CEPORN_R11066, A0A7K5U8L2)
  D-glucosamine 6-phosphate + acetyl-CoA = N-acetyl-D-glucosamine 6-phosphate + CoA + H(+) [RHEA:10292]
Step 2 of 2: phosphoacetylglucosamine mutase (EC 5.4.2.3). Genes: Pgm3 (CEPORN_R11465, A0A7K5TYN5)
  N-acetyl-alpha-D-glucosamine 1-phosphate = N-acetyl-D-glucosamine 6-phosphate [RHEA:23804]

Sub-pathway: alpha-D-glucosamine 6-phosphate from D-fructose 6-phosphate
Step 1 of 1: glutamine--fructose-6-phosphate transaminase (isomerizing) (EC 2.6.1.16). Genes: Gfpt2 (CEPORN_R13471, A0A7K5TVC9), Gfpt1 (CEPORN_R05272, A0A7K5UL55)
  D-fructose 6-phosphate + L-glutamine = D-glucosamine 6-phosphate + L-glutamate [RHEA:13237]
